# RNA processing > organelle machinery > RNA modification > C-to-U RNA editing > PPR-type RNA editing factor activities > RNA editing factor (ECB2/VAC1)

Organism: Secale cereale
Source: MapMan bin assignment (PLAZA 5.0)

Genes assigned to this bin (2):
- GWHGASIY036162
- GWHGASIY004030

Identifier: 16.11.3.3.4.42
Parent bin: RNA processing > organelle machinery > RNA modification > C-to-U RNA editing > PPR-type RNA editing factor activities
